7-cyano-7-deazaguanine biosynthesis in Wolinella succinogenes DSM 1740

Class: Purine metabolism. Proteins placed by automatic annotation (unreviewed entries).

Member: 6-carboxytetrahydropterin synthase (EC 4.1.2.50). Genes: WS1659 (Q7MR56)
  7,8-dihydroneopterin 3'-triphosphate + H2O = 6-carboxy-5,6,7,8-tetrahydropterin + triphosphate + acetaldehyde + 2 H(+) [RHEA:27966]
Member: 7-carboxy-7-deazaguanine synthase (EC 4.3.99.3). Genes: queE (WS1656, Q7MR57)
  6-carboxy-5,6,7,8-tetrahydropterin + H(+) = 7-carboxy-7-carbaguanine + NH4(+) [RHEA:27974]
